Organism: Streptomyces paromomycinus. Proteins placed by automatic annotation (unreviewed entries).

Sub-pathway: 2-oxobutanoate from pyruvate
Step 1 of 3: (R)-citramalate synthase (EC 2.3.3.21). Genes: cimA (GKJPGBOP_02464, A0A401W0B0)
  pyruvate + acetyl-CoA + H2O = (3R)-citramalate + CoA + H(+) [RHEA:19045]

Sub-pathway: L-isoleucine from 2-oxobutanoate
Step 1 of 4: acetolactate synthase (EC 2.2.1.6). Genes: GKJPGBOP_02484 (A0A401W0D0), ilvH (GKJPGBOP_02483, A0A401W0E0)
  2 pyruvate + H(+) = (2S)-2-acetolactate + CO2 [RHEA:25249]
Step 2 of 4: ketol-acid reductoisomerase (NADP(+)) (EC 1.1.1.86); ketol-acid reductoisomerase [NAD(P)(+)] (EC 1.1.1.383). Genes: ilvC1 (GKJPGBOP_02482, A0A401W0E6)
  (2R)-2,3-dihydroxy-3-methylbutanoate + NADP(+) = (2S)-2-acetolactate + NADPH + H(+) [RHEA:22068]
  (2R,3R)-2,3-dihydroxy-3-methylpentanoate + NADP(+) = (S)-2-ethyl-2-hydroxy-3-oxobutanoate + NADPH + H(+) [RHEA:13493]
Step 3 of 4: dihydroxy-acid dehydratase (EC 4.2.1.9). Genes: ilvD (GKJPGBOP_03565, A0A401W3H7)
  (2R)-2,3-dihydroxy-3-methylbutanoate = 3-methyl-2-oxobutanoate + H2O [RHEA:24809]
  (2R,3R)-2,3-dihydroxy-3-methylpentanoate = (S)-3-methyl-2-oxopentanoate + H2O [RHEA:27694]
Step 4 of 4: branched-chain-amino-acid transaminase (EC 2.6.1.42). Genes: ilvE (GKJPGBOP_02471, A0A401W0F3)
  L-leucine + 2-oxoglutarate = 4-methyl-2-oxopentanoate + L-glutamate [RHEA:18321]
  L-valine + 2-oxoglutarate = 3-methyl-2-oxobutanoate + L-glutamate [RHEA:24813]
  L-isoleucine + 2-oxoglutarate = (S)-3-methyl-2-oxopentanoate + L-glutamate [RHEA:24801]

Not placed at a step:
Other members. Genes: GKJPGBOP_03069 (A0A401W233)

Pathway: L-isoleucine biosynthesis (amino-acid biosynthesis) in Streptomyces paromomycinus.
